One subsystem of AGORA2 Clostridium tyrobutyricum UC7086, a genome-scale metabolic model of Clostridium tyrobutyricum UC7086, version 2.01: 14 reactions and 22 genes.

1. 4-amino-5-hydroxymethyl-2-methylpyrimidine synthetase
   5-amino-1-(5-phospho-D-ribosyl)imidazole + Water → 4-Amino-5-hydroxymethyl-2-methylpyrimidine + glycolaldehyde + 0.5 O2 + hydrogenphosphate  (cytosol)
   Genes: B380_RS0102230

2. hydroxymethylpyrimidine kinase (ATP), EC 2.7.1.49
   4-Amino-5-hydroxymethyl-2-methylpyrimidine + ATP → 4-Amino-2-methyl-5-phosphomethylpyrimidine + ADP + proton  (cytosol)
   Genes: B380_RS0115495

3. phosphomethylpyrimidine kinase, EC 2.7.4.7
   4-Amino-2-methyl-5-phosphomethylpyrimidine + ATP → 2-Methyl-4-amino-5-hydroxymethylpyrimidine diphosphate + ADP  (cytosol)
   Genes: 1212547.3.3011_18.peg

4. thiamine-phosphate diphosphorylase, EC 2.5.1.3
   2-Methyl-4-amino-5-hydroxymethylpyrimidine diphosphate + 4-Methyl-5-(2-phosphoethyl)-thiazole + proton → Diphosphate + Thiamin monophosphate  (cytosol)
   Genes: B380_RS0115485 or B380_RS0103100

5. Thiamine-phosphate diphosphorylase
   2-Methyl-4-amino-5-hydroxymethylpyrimidine diphosphate + 4-Methyl-5-[2-(phosphonooxy)ethyl]-1,3-thiazole-2-carboxylate + 2 proton ⇌ Carbon dioxide + Diphosphate + Thiamin monophosphate  (cytosol)
   Genes: 1212547.3.3009_5.peg or 1212547.3.612_5.peg

6. 4-amino-2-methyl-5-phosphomethylpyrimidine synthetase
   5-amino-1-(5-phospho-D-ribosyl)imidazole + Water + Nicotinamide adenine dinucleotide → 4-Amino-2-methyl-5-phosphomethylpyrimidine + 2 Formate + 3 proton + Nicotinamide adenine dinucleotide - reduced  (cytosol)

7. 4-amino-2-methyl-5-phosphomethylpyrimidine synthetase
   5-amino-1-(5-phospho-D-ribosyl)imidazole + S-Adenosyl-L-methionine → 4-Amino-2-methyl-5-phosphomethylpyrimidine + carbon monoxide + 5-Deoxyadenosine + Formate + 2 proton + L-methionine  (cytosol)
   Genes: 1212547.3.445_16.peg

8. hydroxyethylthiazole kinase, EC 2.7.1.50
   4-Methyl-5-(2-hydroxyethyl)-thiazole + ATP → 4-Methyl-5-(2-phosphoethyl)-thiazole + ADP + proton  (cytosol)
   Genes: B380_RS0115490 or thiM

9. tRNA uracil 4-sulfurtransferase
   Adenylyl-[ThiS protein] + S-sulfanylcysteine-[IscS protein] + Nicotinamide adenine dinucleotide phosphate - reduced ⇌ AMP + HS-[IscS protein] + Nicotinamide adenine dinucleotide phosphate + Thiocarboxy-[ThiS protein]  (cytosol)
   Genes: 1212547.3.565_21.peg

10. Thiazole synthase
   1-deoxy-D-xylulose 5-phosphate + Iminoglycine + Thiocarboxy-[ThiS protein] ⇌ 2-[(2R,5Z)-2-Carboxy-4-methylthiazol-5(2H)-ylidene]ethyl phosphate + 2 Water + proton + [ThiS protein]  (cytosol)
   Genes: 1212547.3.610.peg

11. Thiamine-Triphosphatase, EC 3.6.1.28
   Water + thiamine(1+) triphosphate(4-) → proton + hydrogenphosphate + Thiamine diphosphate  (cytosol)
   Genes: hisE

12. thiazole phosphate synthesis
   ATP + L-cysteine + 1-deoxy-D-xylulose 5-phosphate + L-tyrosine → 4-Hydroxy-benzyl alcohol + 4-Methyl-5-(2-phosphoethyl)-thiazole + L-alanine + AMP + Carbon dioxide + Water + proton + Diphosphate  (cytosol)
   Genes: unknown genes and B380_RS0103090 and B380_RS0113725 and unknown gene and (B380_RS0107140 or WP_017750978.1 or CTK_RS05780 or B380_RS0113770 or B380_RS0102875)

13. Thiamin Pyrophosphokinase (Ec 2.7.6.2)
   ATP + Thiamin → AMP + proton + Thiamine diphosphate  (cytosol)
   Genes: B380_RS0101285

14. thiamine kinase, EC 2.7.1.89
   ATP + Thiamin → ADP + proton + Thiamin monophosphate  (cytosol)
   Genes: iolC

Subsystem: Thiamine metabolism